# Predicted complex BRWD1-PHIP
Organism: Homo sapiens
Complex Portal accession: CPX-23480

Components:
PHIP (PH-interacting protein, UniProt Q8WWQ0)
BRWD1 (Bromodomain and WD repeat-containing protein 1, UniProt Q9NSI6)

hu.MAP: huMAP3_05371.1
Evidence: machine learning method evidence used in automatic assertion (ECO:0008004)